Organism: Thermonema lapsum. Proteins placed by automatic annotation (unreviewed entries).

Sub-pathway: carbamoyl phosphate from bicarbonate
Step 1 of 1: carbamoyl-phosphate synthase (glutamine-hydrolyzing) (EC 6.3.5.5). Genes: carA (FHS56_002118, A0A846MSQ4)
  hydrogencarbonate + L-glutamine + 2 ATP + H2O = carbamoyl phosphate + L-glutamate + 2 ADP + phosphate + 2 H(+) [RHEA:18633]
  L-glutamine + H2O = L-glutamate + NH4(+) [RHEA:15889]

Pathway: L-arginine biosynthesis (amino-acid biosynthesis) in Thermonema lapsum.
